# MS4A15
Organism: Homo sapiens
Evidence: text mining, prediction, high-throughput screens or automatic expansion of pathway diagrams; not curated as such by hand
Identifier: Q8N5U1
Protein name: Membrane-spanning 4-domains subfamily A member 15

Text-mined or predicted regulation:
- Transcription factors without a cited paper, each regulates transcription of MS4A15: CTCF, EGR1, TFAP2C [PAZAR, DoRothEA confidence D]; EBF1, SRF [ENCODE-proximal]

Intercellular roles and location: cell surface, transmembrane